Menaquinone biosynthesis in Haliscomenobacter hydrossis DSM 1100

Genome GCF_000212735.1 (Bacteroidota); 7 of 12 orthologous groups present.

- MenH, 2-succinyl-6-hydroxy-2,4-cyclohexadiene-1-carboxylate synthase (COG0596; EC 4.2.99.20): HALHY_RS03935 (WP_013763254.1, 443 aa), HALHY_RS05165 (WP_013763479.1, 294 aa), HALHY_RS07780 (WP_013763994.1, 327 aa), HALHY_RS08245 (WP_013764084.1, 348 aa), HALHY_RS09735 (WP_148270256.1, 317 aa), HALHY_RS14790 (WP_013765348.1, 270 aa), HALHY_RS15200 (WP_013765428.1, 255 aa), HALHY_RS18495 (WP_013766072.1, 285 aa), HALHY_RS19760 (WP_013766324.1, 308 aa), HALHY_RS20060 (WP_013766381.1, 260 aa), HALHY_RS21745 (WP_013766719.1, 336 aa), HALHY_RS23140 (WP_013766989.1, 288 aa), HALHY_RS24760 (WP_013767305.1, 359 aa), HALHY_RS25065 (WP_013767367.1, 384 aa), HALHY_RS26100 (WP_013767570.1, 256 aa), HALHY_RS28250 (WP_013768000.1, 277 aa), HALHY_RS34625 (WP_013764191.1, 387 aa), HALHY_RS34670 (WP_013764337.1, 281 aa)
- MenE/FadK, O-succinylbenzoic acid-CoA ligase (COG0318; EC 6.2.1.26): HALHY_RS02340 (WP_013762937.1, 617 aa), HALHY_RS03600 (WP_013763192.1, 567 aa), HALHY_RS09715 (WP_013764375.1, 495 aa), HALHY_RS15340 (WP_013765452.1, 553 aa), HALHY_RS18335 (WP_013766041.1, 1100 aa), HALHY_RS23235 (WP_013767009.1, 514 aa), HALHY_RS27050 (WP_013767760.1, 494 aa)
- FadM, 1,4-dihydroxy-2-naphthoyl-CoA hydrolase (COG0824; EC 3.1.2.28): HALHY_RS04030 (WP_013763272.1, 137 aa)
- MqnA, Chorismate dehydratase (COG1427; EC 4.2.1.151): HALHY_RS29795 (WP_013768307.1, 267 aa)
- Add, 6-amino-6-deoxyfutalosine deaminase (COG1816; EC 3.5.4.40): HALHY_RS28875 (WP_013768122.1, 327 aa), HALHY_RS31435 (WP_013768615.1, 487 aa)
- MtnN, Futalosine hydrolase (COG0775; EC 3.2.2.26): HALHY_RS01525 (WP_013762777.1, 230 aa)
- MqnD, 1,4-dihydroxy-6-naphtoate synthase (COG2107; EC 4.1.-.-): HALHY_RS29400 (WP_013768227.1, 277 aa)
Not found in this genome: MenF (COG1169), MenD (COG1165), MenC (COG1441), MenB (COG0447), MenA (COG1575)
